LPS lipid A biosynthesis in Mycobacterium bourgelatii

Class: Bacterial outer membrane biogenesis. Proteins placed by automatic annotation (unreviewed entries).

Member: UDP-N-acetylglucosamine diphosphorylase (EC 2.7.7.23); glucosamine-1-phosphate N-acetyltransferase (EC 2.3.1.157). Genes: glmU (MBOU_45560, A0A7I9YUY7)
  N-acetyl-alpha-D-glucosamine 1-phosphate + UTP + H(+) = UDP-N-acetyl-alpha-D-glucosamine + diphosphate [RHEA:13509]
  alpha-D-glucosamine 1-phosphate + acetyl-CoA = N-acetyl-alpha-D-glucosamine 1-phosphate + CoA + H(+) [RHEA:13725]
